Biotin biosynthesis in Ottowia beijingensis

Class: Cofactor biosynthesis. Proteins placed by automatic annotation (unreviewed entries).

Sub-pathway: biotin from 7,8-diaminononanoate
Step 2 of 2: biotin synthase (EC 2.8.1.6). Genes: bioB (H0I39_00975, A0A853IK12)
  (4R,5S)-dethiobiotin + (sulfur carrier)-SH + 2 reduced [2Fe-2S]-[ferredoxin] + 2 S-adenosyl-L-methionine = (sulfur carrier)-H + biotin + 2 5'-deoxyadenosine + 2 L-methionine + 2 oxidized [2Fe-2S]-[ferredoxin] [RHEA:22060]
